MapMan bin: RNA processing > RNA homeostasis > NGD No-Go Decay > Ribosome-associated Quality Control (RQC) complex
Species: Arabidopsis thaliana
Database: MapMan bin assignment (MapMan store resource 532)
Identifier: 16.4.7.2
Parent bin: RNA processing > RNA homeostasis > NGD No-Go Decay
Child terms with annotated genes: RNA processing > RNA homeostasis > NGD No-Go Decay > Ribosome-associated Quality Control (RQC) complex > E3 ubiquitin ligase component LTN1 (1); RNA processing > RNA homeostasis > NGD No-Go Decay > Ribosome-associated Quality Control (RQC) complex > component RQC1 (1); RNA processing > RNA homeostasis > NGD No-Go Decay > Ribosome-associated Quality Control (RQC) complex > component RQC2 (1)

RNA processing > RNA homeostasis > NGD No-Go Decay > Ribosome-associated Quality Control (RQC) complex > E3 ubiquitin ligase component LTN1 (1):
- AT5G58410 (HEAT/U-box domain-containing protein)

RNA processing > RNA homeostasis > NGD No-Go Decay > Ribosome-associated Quality Control (RQC) complex > component RQC1 (1):
AT2G46900

RNA processing > RNA homeostasis > NGD No-Go Decay > Ribosome-associated Quality Control (RQC) complex > component RQC2 (1):
- emb1441 (zinc knuckle (CCHC-type) family protein)
